External stimuli response > pathogen > defense mechanisms
Zea mays, MapMan bin assignment (MapMan store resource 537)

Identifier: 26.9.3
Parent bin: External stimuli response > pathogen
Child terms with annotated genes: External stimuli response > pathogen > defense mechanisms > systemic acquired resistance (SAR) (30); External stimuli response > pathogen > defense mechanisms > defensin activities (17); External stimuli response > pathogen > defense mechanisms > WRKY33-dependent plant immunity (9); External stimuli response > pathogen > defense mechanisms > pathogen polygalacturonase inhibitor (PGIP) (5)

External stimuli response > pathogen > defense mechanisms > systemic acquired resistance (SAR) (30):
LOC100191543 LOC100193779 LOC100273204 LOC100279481 LOC100280078 LOC100283154 LOC100283455 LOC100283462 LOC100283672 LOC100285136 LOC100285744 LOC100286080 LOC100304292 LOC100382095 LOC100382268 LOC103627307 LOC103631795 LOC103634528 LOC103634803 LOC103635090 LOC103639506 LOC103643339 LOC103649348 LOC103649824 LOC103653644
LOC542407 LOC542756 Zm00001d033212 Zm00001d047580 Zm00001d047643

External stimuli response > pathogen > defense mechanisms > defensin activities (17):
LOC100280978 LOC100281766 LOC100286296 LOC103627808 LOC103637607 LOC103637606 LOC100278018 LOC100277846 LOC100280590 LOC103627807 LOC100280611 LOC100281986 LOC100282852 LOC103646754 LOC100285747 LOC100280744 LOC100286345

External stimuli response > pathogen > defense mechanisms > WRKY33-dependent plant immunity (9):
- LOC100279301 (uncharacterized LOC100279301)
- LOC100281160 (uncharacterized LOC100281160)
- LOC100281558 (uncharacterized LOC100281558)
- LOC100283012 (VQ motif family protein)
- LOC100283880 (uncharacterized LOC100283880)
- LOC100284142 (uncharacterized LOC100284142)
- LOC103636541 (WRKY transcription factor WRKY24)
- Zm00001d028941
- Zm00001d047591

External stimuli response > pathogen > defense mechanisms > pathogen polygalacturonase inhibitor (PGIP) (5):
- LOC100191323 (uncharacterized LOC100191323)
- LOC100279844 (polygalacturonase inhibitor 1)
- LOC100280839 (polygalacturonase inhibitor)
- LOC100282777 (polygalacturonase inhibitor 1)
- LOC103629296 (polygalacturonase inhibitor)
